Organism: Ostreococcus lucimarinus
Source: MapMan bin assignment (Mercator4 X4, Ensembl Plants 39)

Component (1):
- OSTLU_35232 (hypothetical protein)

Component (1):
OSTLU_15517

MapMan bin: RNA processing > RNA modification > rRNA/tRNA methylation > TRM61-TRM6 tRNA adenosine-methyltransferase complex
Identifier: 16.7.7.7
Parent bin: RNA processing > RNA modification > rRNA/tRNA methylation
Child terms with annotated genes: RNA processing > RNA modification > rRNA/tRNA methylation > TRM61-TRM6 tRNA adenosine-methyltransferase complex > TRM61 component (1); RNA processing > RNA modification > rRNA/tRNA methylation > TRM61-TRM6 tRNA adenosine-methyltransferase complex > TRM6 component (1)
